Organism: Achromobacter xylosoxidans A8, genome GCF_000165835.1 (Betaproteobacteria); 12 of 14 orthologous groups of one pathway present.

- GlnS, Glutamyl-tRNA synthetase (COG0008; EC 6.1.1.17): AXYL_RS00340 (WP_013390831.1, 298 aa), AXYL_RS03220 (WP_013391397.1, 468 aa), AXYL_RS04875 (WP_013391713.1, 588 aa)
- HemA, Glutamyl-tRNA reductase (COG0373; EC 1.2.1.70): AXYL_RS29515 (WP_013396554.1, 424 aa)
- HemL, Glutamate-1-semialdehyde aminotransferase (COG0001; EC 5.4.3.8): AXYL_RS02990 (WP_013391354.1, 425 aa)
- HemB, Delta-aminolevulinic acid dehydratase (porphobilinogen synthase) (COG0113; EC 4.2.1.24): AXYL_RS31710 (WP_013396988.1, 338 aa)
- HemC, Porphobilinogen deaminase (COG0181; EC 2.5.1.61): AXYL_RS09345 (WP_013392548.1, 315 aa)
- HemD, Uroporphyrinogen-III synthase (COG1587; EC 4.2.1.75): AXYL_RS09350 (WP_013392549.1, 272 aa)
- HemE, Uroporphyrinogen-III decarboxylase (COG0407; EC 4.1.1.37): AXYL_RS01890 (WP_013391136.1, 357 aa)
- HemF, Coproporphyrinogen III oxidase, oxygen-dependent (COG0408; EC 1.3.3.3): AXYL_RS10465 (WP_013392763.1, 303 aa)
- HemN, Coproporphyrinogen III oxidase, SAM-dependent (COG0635; EC 1.3.98.3): AXYL_RS11225 (WP_013392908.1, 476 aa), AXYL_RS16620 (WP_013393983.1, 406 aa)
- HemJ, Protoporphyrinogen oxidase HemJ (COG1981; EC 1.3.99.-): AXYL_RS08060 (WP_013392301.1, 142 aa), AXYL_RS21280 (WP_237709922.1, 141 aa)
- HemH, Protoheme ferro-lyase (ferrochelatase) (COG0276; EC 4.99.1.1): AXYL_RS05805 (WP_041654993.1, 371 aa)
- CysG2, Siroheme synthase (precorrin-2 oxidase/ferrochelatase domain) (COG1648; EC 1.3.1.76): AXYL_RS25425 (WP_013395747.1, 471 aa)
Not found in this genome: FldA (COG0716), HemY (COG1232)

Pathway or system: Heme biosynthesis.
